Protein modification > phosphorylation > TKL protein kinase superfamily > MLK protein kinase families > protein kinase (MLK-PP2C)
Brassica rapa, MapMan bin assignment (PLAZA 5.0)

Identifier: 18.4.1.31.3
Parent bin: Protein modification > phosphorylation > TKL protein kinase superfamily > MLK protein kinase families

Genes assigned to this bin (1):
- BraA03t11523Z
